Organism: Panicum virgatum
Source: PlantRegMap (part 2 of 15)

Genes with the motif in their promoter, continued:
Pavir.2KG530500, Pavir.5NG451000, Pavir.6NG306200, Pavir.4NG077100, Pavir.2NG610500, Pavir.7NG321800, Pavir.4NG009500, Pavir.2NG213500, Pavir.9NG766200, Pavir.5NG515800, Pavir.3NG079200, Pavir.J247900, Pavir.5NG044800, Pavir.J645100, Pavir.3KG173600, Pavir.4KG215900, Pavir.5NG384200, Pavir.4NG292900, Pavir.5KG618000, Pavir.5NG523700, Pavir.6NG324300, Pavir.2KG319400, Pavir.6NG023900, Pavir.9KG573400, Pavir.1NG104500,
Pavir.2KG273000, Pavir.3NG009600, Pavir.7KG171800, Pavir.5NG630400, Pavir.9NG162700, Pavir.4KG033700, Pavir.9KG554300, Pavir.2KG544300, Pavir.2NG530900, Pavir.J684400, Pavir.4KG372200, Pavir.5KG322900, Pavir.4NG150500, Pavir.3KG208800, Pavir.4NG242100, Pavir.4KG205000, Pavir.3KG549100, Pavir.3KG377700, Pavir.5NG115800, Pavir.3NG210100, Pavir.3KG212400, Pavir.1KG414200, Pavir.1NG548100, Pavir.2NG575900, Pavir.1NG510600,
Pavir.5KG110300, Pavir.6KG003400, Pavir.8NG169400, Pavir.7KG420200, Pavir.6KG292400, Pavir.J728700, Pavir.8KG193000, Pavir.2KG507500, Pavir.1NG526100, Pavir.3KG069700, Pavir.8KG220200, Pavir.7KG244100, Pavir.5KG242400, Pavir.5NG637900, Pavir.3KG168600, Pavir.2NG596100, Pavir.9KG212300, Pavir.5NG435600, Pavir.5KG577700, Pavir.5KG164000, Pavir.9NG356900, Pavir.1KG558100, Pavir.5NG418600, Pavir.6NG303000, Pavir.9KG439200,
Pavir.9KG074300, Pavir.6NG306300, Pavir.7KG014300, Pavir.9KG465700, Pavir.J245500, Pavir.1NG094300, Pavir.9NG636900, Pavir.4NG184700, Pavir.3NG032200, Pavir.3NG305100, Pavir.6NG227100, Pavir.1NG175400, Pavir.5KG033200, Pavir.1NG310300, Pavir.3NG011000, Pavir.9NG140800, Pavir.3KG168800, Pavir.9KG126000, Pavir.8NG109000, Pavir.5KG648000, Pavir.1NG326300, Pavir.3KG087300, Pavir.2NG309200, Pavir.9KG034300, Pavir.J396900,
Pavir.5KG514800, Pavir.5KG433200, Pavir.2NG507600, Pavir.2KG436900, Pavir.6NG025900, Pavir.9NG736500, Pavir.5NG261500, Pavir.9NG033600, Pavir.9NG265200, Pavir.4NG174700, Pavir.1KG196700, Pavir.9NG553200, Pavir.3KG563300, Pavir.1KG478700, Pavir.1NG019200, Pavir.3KG084700, Pavir.5NG649100, Pavir.5KG470100, Pavir.1KG066300, Pavir.7NG098600, Pavir.5KG527100, Pavir.7NG348500, Pavir.2NG551600, Pavir.3KG038000, Pavir.9NG811100,
Pavir.6NG327200, Pavir.5KG057800, Pavir.5NG423200, Pavir.2NG374100, Pavir.7NG175700, Pavir.J215400, Pavir.9KG215100, Pavir.4NG089200, Pavir.5NG610700, Pavir.8NG017800, Pavir.2NG042900, Pavir.2KG544000, Pavir.7KG172200, Pavir.1NG118800, Pavir.9KG039500, Pavir.4KG276300, Pavir.7KG095000, Pavir.1NG181500, Pavir.2NG416800, Pavir.7KG086200, Pavir.3KG462800, Pavir.2NG492300, Pavir.1NG506300, Pavir.4NG193100, Pavir.6KG017300,
Pavir.8KG351600, Pavir.2NG375600, Pavir.5KG775200, Pavir.9NG310900, Pavir.1NG029400, Pavir.8KG119700, Pavir.1KG225300, Pavir.2NG011700, Pavir.1KG541300, Pavir.J303900, Pavir.5KG544800, Pavir.6KG290400, Pavir.9NG126800, Pavir.9NG059900, Pavir.9NG717700, Pavir.2NG102800, Pavir.3KG451100, Pavir.9NG596900, Pavir.5NG130900, Pavir.8KG023200, Pavir.6NG138200, Pavir.2KG206500, Pavir.9NG064400, Pavir.1NG032300, Pavir.1NG260100,
Pavir.4KG104900, Pavir.4NG011400, Pavir.2KG138300, Pavir.3NG052000, Pavir.8NG353000, Pavir.9NG112800, Pavir.3KG454100, Pavir.6KG104100, Pavir.9KG166000, Pavir.3KG092000, Pavir.9NG480600, Pavir.1NG446300, Pavir.1NG033700, Pavir.2KG103400, Pavir.J626600, Pavir.3KG090300, Pavir.7KG236700, Pavir.6NG014400, Pavir.6NG327500, Pavir.9KG463100, Pavir.2KG406800, Pavir.5KG627700, Pavir.3KG476500, Pavir.1KG056800, Pavir.4KG196300,
Pavir.5KG358000, Pavir.4KG195400, Pavir.5KG741900, Pavir.1KG548500, Pavir.9NG775900, Pavir.1KG299800, Pavir.3KG550300, Pavir.9KG231400, Pavir.6KG210000, Pavir.2NG120500, Pavir.7KG223000, Pavir.2KG217100, Pavir.6KG266700, Pavir.5NG000500, Pavir.7NG322200, Pavir.8KG373400, Pavir.1NG379900, Pavir.8KG322200, Pavir.1KG508200, Pavir.2NG412100, Pavir.3KG232800, Pavir.3KG326600, Pavir.2KG463400, Pavir.7KG179300, Pavir.6KG080800,
Pavir.2NG615300, Pavir.1KG413100, Pavir.6NG184900, Pavir.9NG084300, Pavir.4KG333300, Pavir.9KG422500, Pavir.9KG291100, Pavir.4KG013100, Pavir.1KG294500, Pavir.2NG541400, Pavir.4KG124800, Pavir.4KG043300, Pavir.6KG067800, Pavir.2KG090900, Pavir.2KG472700, Pavir.9KG377400, Pavir.6NG126000, Pavir.5NG611900, Pavir.6KG358100, Pavir.8KG271100, Pavir.9NG730100, Pavir.1KG327800, Pavir.1KG124800, Pavir.2NG456200, Pavir.3KG563800,
Pavir.3NG077400, Pavir.7KG403800, Pavir.6KG119000, Pavir.5KG029100, Pavir.4NG004200, Pavir.8KG371400, Pavir.1NG335100, Pavir.1NG417800, Pavir.8NG277400, Pavir.2NG265100, Pavir.1NG545500, Pavir.J380800, Pavir.J379200, Pavir.9NG837700, Pavir.6KG040100, Pavir.3KG515200, Pavir.2NG184400, Pavir.5KG480100, Pavir.5KG554000, Pavir.2KG579800, Pavir.3NG138200, Pavir.5NG066700, Pavir.3NG037000, Pavir.3KG242300, Pavir.4KG224800,
Pavir.8NG262100, Pavir.2KG225700, Pavir.5KG218300, Pavir.5KG604900, Pavir.J562400, Pavir.8KG016200, Pavir.3KG357000, Pavir.8NG003000, Pavir.9KG008300, Pavir.5KG006800, Pavir.5KG727700, Pavir.5NG291100, Pavir.J763100, Pavir.7NG329900, Pavir.1KG461100, Pavir.5KG585400, Pavir.1NG241500, Pavir.5NG091200, Pavir.2KG504900, Pavir.2NG014700, Pavir.3KG117200, Pavir.1NG371000, Pavir.9NG230700, Pavir.4NG014100, Pavir.1KG200400,
Pavir.3KG477800, Pavir.9NG754000, Pavir.J433600, Pavir.7NG030200, Pavir.2KG258100, Pavir.2KG055000, Pavir.5KG629000, Pavir.1KG338400, Pavir.5KG627100, Pavir.2NG533400, Pavir.3KG107700, Pavir.3KG245500, Pavir.2KG405300, Pavir.5KG035000, Pavir.1NG293300, Pavir.5KG337000, Pavir.J049800, Pavir.9NG151500, Pavir.5KG199300, Pavir.8NG109100, Pavir.4KG173300, Pavir.9KG516600, Pavir.5NG005700, Pavir.9NG585000, Pavir.9KG042200,
Pavir.7KG001800, Pavir.5NG280400, Pavir.1KG345000, Pavir.5KG275500, Pavir.8KG030500, Pavir.3KG033200, Pavir.2NG487700, Pavir.3KG298000, Pavir.3KG252400, Pavir.7NG064100, Pavir.2KG452800, Pavir.7KG309900, Pavir.9NG525100, Pavir.1KG138800, Pavir.J403300, Pavir.5NG447700, Pavir.9NG630300, Pavir.9KG652300, Pavir.4KG050400, Pavir.5KG543300, Pavir.2NG192700, Pavir.6NG044400, Pavir.1NG177900, Pavir.3KG574200, Pavir.2KG538900,
Pavir.9NG128300, Pavir.8KG388900, Pavir.5NG438800, Pavir.9NG635600, Pavir.2KG365100, Pavir.9NG091100, Pavir.5KG305400, Pavir.3KG111600, Pavir.4KG159800, Pavir.J581000, Pavir.9NG797900, Pavir.2KG088600, Pavir.1KG369000, Pavir.5KG387900, Pavir.3KG270100, Pavir.2NG280200, Pavir.9KG547700, Pavir.8KG179400, Pavir.8KG350700, Pavir.3NG068800, Pavir.J139200, Pavir.J124700, Pavir.J421000, Pavir.2NG652100, Pavir.9KG106700,
Pavir.5KG366500, Pavir.5KG032000, Pavir.5NG135600, Pavir.8KG078800, Pavir.J258600, Pavir.1NG487000, Pavir.4NG093300, Pavir.5NG560800, Pavir.9NG293900, Pavir.7KG134900, Pavir.4KG051800, Pavir.8KG274800, Pavir.2KG356400, Pavir.8KG078600, Pavir.3KG357100, Pavir.3KG478700, Pavir.7NG273200, Pavir.J394400, Pavir.1KG428200, Pavir.7NG443200, Pavir.2NG373500, Pavir.4KG052600, Pavir.1NG552300, Pavir.8KG312000, Pavir.1NG307800,
Pavir.2KG010600, Pavir.5NG318400, Pavir.2KG445200, Pavir.5NG115300, Pavir.1NG491500, Pavir.1KG524900, Pavir.2NG546700, Pavir.3NG289100, Pavir.1NG000100, Pavir.7NG355000, Pavir.7NG052700, Pavir.1KG480600, Pavir.9NG470100, Pavir.3NG242300, Pavir.5KG145400, Pavir.5NG051200, Pavir.5NG385500, Pavir.4KG052300, Pavir.9KG108300, Pavir.J434500, Pavir.7KG253500, Pavir.9NG230100, Pavir.5NG597800, Pavir.8NG224900, Pavir.2KG061200,
Pavir.2KG297300, Pavir.9KG646200, Pavir.3KG172200, Pavir.5KG297000, Pavir.1KG446100, Pavir.7KG187500, Pavir.6NG354600, Pavir.1NG238200, Pavir.2NG092500, Pavir.J666000, Pavir.6KG043300, Pavir.1NG285600, Pavir.9KG499100, Pavir.5KG112900, Pavir.4KG271800, Pavir.8KG375400, Pavir.J401800, Pavir.1KG080200, Pavir.8NG195100, Pavir.8KG241700, Pavir.3KG369600, Pavir.7NG074800, Pavir.1NG219400, Pavir.2KG517400, Pavir.J179300,
Pavir.1NG013800, Pavir.1NG188600, Pavir.5KG485100, Pavir.2NG497400, Pavir.9NG233100, Pavir.J764500, Pavir.9NG758300, Pavir.4NG005500, Pavir.7NG130600, Pavir.J620800, Pavir.1KG020700, Pavir.3KG527200, Pavir.5KG375700, Pavir.5NG621300, Pavir.3KG445000, Pavir.4KG110200, Pavir.J205700, Pavir.1NG402400, Pavir.5KG516100, Pavir.2KG003300, Pavir.9NG695900, Pavir.5NG123900, Pavir.1NG563000, Pavir.1NG043400, Pavir.7KG334000,
Pavir.J725900, Pavir.8KG311800, Pavir.5NG240300, Pavir.2KG165500, Pavir.J298200, Pavir.5KG534100, Pavir.1NG078100, Pavir.2NG409700, Pavir.9NG206300, Pavir.8KG399800, Pavir.4KG366700, Pavir.J315100, Pavir.3KG469000, Pavir.5NG368600, Pavir.2KG478300, Pavir.J766800, Pavir.7NG054500, Pavir.5NG039800, Pavir.9NG579200, Pavir.6KG296600, Pavir.6KG206300, Pavir.3KG517600, Pavir.3KG501300, Pavir.9NG812200, Pavir.4KG102000,
Pavir.J038100, Pavir.9NG159400, Pavir.9NG766400, Pavir.1NG304500, Pavir.9NG017500, Pavir.6NG331700, Pavir.9NG735700, Pavir.2NG466500, Pavir.5KG438400, Pavir.7KG128500, Pavir.9NG663900, Pavir.3NG304600, Pavir.J040300, Pavir.1NG060000, Pavir.9NG835700, Pavir.5NG599100, Pavir.3NG326700, Pavir.J473500, Pavir.4NG155900, Pavir.2KG062600, Pavir.8NG337000, Pavir.2KG479500, Pavir.8KG384600, Pavir.9KG312000, Pavir.1KG475600,
Pavir.6NG182500, Pavir.8NG267600, Pavir.J474500, Pavir.4NG147900, Pavir.1NG561800, Pavir.7KG357400, Pavir.8NG222300, Pavir.6NG144300, Pavir.1KG432700, Pavir.4KG370500, Pavir.J478300, Pavir.6NG316100, Pavir.5KG539500, Pavir.1NG213400, Pavir.9NG231200, Pavir.1KG289700, Pavir.6NG252400, Pavir.2NG115600, Pavir.4NG307200, Pavir.J543700, Pavir.2NG254500, Pavir.3NG224700, Pavir.7KG363300, Pavir.3KG223000, Pavir.7NG141800,
Pavir.2NG577400, Pavir.7NG342700, Pavir.9KG287600, Pavir.1KG019400, Pavir.1KG246000, Pavir.6KG109800, Pavir.7KG163400, Pavir.J227500, Pavir.9NG727700, Pavir.2KG140600, Pavir.7KG146000, Pavir.6NG342100, Pavir.4KG305000, Pavir.8KG140600, Pavir.1NG169800, Pavir.6KG007000, Pavir.9KG250200, Pavir.9KG643800, Pavir.9NG681500, Pavir.6NG355200, Pavir.2KG141000, Pavir.8KG325700, Pavir.6KG383000, Pavir.8NG216800, Pavir.9NG785100,
Pavir.6NG149500, Pavir.1NG404400, Pavir.2KG524100, Pavir.J733900, Pavir.9NG848800, Pavir.8NG209900, Pavir.7KG174800, Pavir.9KG476600, Pavir.4KG384000, Pavir.J166800, Pavir.1NG194000, Pavir.1NG443800, Pavir.9NG133100, Pavir.9NG031100, Pavir.2NG475600, Pavir.5NG151500, Pavir.6KG343700, Pavir.9NG375000, Pavir.8KG134500, Pavir.J437300, Pavir.6KG175200, Pavir.1KG555500, Pavir.5NG156300, Pavir.6NG349100, Pavir.3KG078100,
Pavir.9NG203500, Pavir.1NG457900, Pavir.7NG399600, Pavir.9KG287700, Pavir.1NG127800, Pavir.5KG075600, Pavir.7NG207300, Pavir.9KG164400, Pavir.6KG350200, Pavir.6NG033900, Pavir.7KG153400, Pavir.6KG367100, Pavir.2KG484100, Pavir.8KG184800, Pavir.9KG505900, Pavir.5NG596000, Pavir.6NG106000, Pavir.5NG303200, Pavir.9NG708800, Pavir.9NG148700, Pavir.9NG002100, Pavir.9NG044100, Pavir.4KG242700, Pavir.3KG448500, Pavir.9NG113200,
Pavir.1KG221300, Pavir.2KG399600, Pavir.J639000, Pavir.1NG137900, Pavir.7KG190900, Pavir.5KG312000, Pavir.2NG442200, Pavir.2KG146900, Pavir.9KG595900, Pavir.J535200, Pavir.1NG451100, Pavir.2KG479300, Pavir.J700600, Pavir.4NG137200, Pavir.J507300, Pavir.4KG071900, Pavir.2KG313700, Pavir.3NG301800, Pavir.4NG196400, Pavir.1NG474700, Pavir.2KG472400, Pavir.6KG066900, Pavir.7NG038700, Pavir.4KG208900, Pavir.2KG307700,
Pavir.8KG243300, Pavir.7KG327600, Pavir.1NG305800, Pavir.1KG495400, Pavir.J739100, Pavir.4NG075300, Pavir.6NG026400, Pavir.1NG541800, Pavir.7NG301500, Pavir.1KG536100, Pavir.3NG048200, Pavir.8KG303800, Pavir.7NG333700, Pavir.8KG314000, Pavir.5NG096900, Pavir.2NG070900, Pavir.5KG386700, Pavir.4KG134100, Pavir.5KG496600, Pavir.9KG203300, Pavir.6KG324500, Pavir.4KG404600, Pavir.4NG104300, Pavir.7KG045900, Pavir.J203300,
Pavir.4KG343600, Pavir.5NG490300, Pavir.J738500, Pavir.2NG524200, Pavir.8KG085400, Pavir.5NG005900, Pavir.7NG113000, Pavir.4NG301800, Pavir.4NG337400, Pavir.1KG336400, Pavir.9NG456500, Pavir.9NG309600, Pavir.7KG361400, Pavir.9KG615600, Pavir.1NG273900, Pavir.5KG157000, Pavir.2NG372000, Pavir.7KG122400, Pavir.1KG487100, Pavir.5KG101400, Pavir.5NG156400, Pavir.9NG720900, Pavir.8NG021500, Pavir.7KG082400, Pavir.2NG030600,
Pavir.8NG224300, Pavir.J510600, Pavir.9NG314500, Pavir.5NG198000, Pavir.3KG533100, Pavir.3KG571600, Pavir.J492600, Pavir.1NG417400, Pavir.6NG302400, Pavir.5NG012500, Pavir.7NG439200, Pavir.1KG425600, Pavir.3KG230600, Pavir.J216600, Pavir.5NG393000, Pavir.6NG174000, Pavir.5KG407900, Pavir.8KG341900, Pavir.9KG017400, Pavir.7NG423800, Pavir.4NG205100, Pavir.5KG643600, Pavir.4KG113300, Pavir.4NG328700, Pavir.2NG385000,
Pavir.5KG092400, Pavir.1KG184200, Pavir.9NG221700, Pavir.9KG439900, Pavir.4NG018800, Pavir.1KG412400, Pavir.2NG268600, Pavir.1KG073500, Pavir.2KG321500, Pavir.2KG038600, Pavir.1KG390500, Pavir.9NG259400, Pavir.5NG410300, Pavir.2NG184900, Pavir.7NG363000, Pavir.2KG067300, Pavir.2NG544600, Pavir.7KG218100, Pavir.5KG481800, Pavir.9KG341900, Pavir.7NG019800, Pavir.1KG140000, Pavir.9KG078300, Pavir.J419900, Pavir.4KG226100,
Pavir.5KG464500, Pavir.5KG662700, Pavir.J199100, Pavir.9KG152400, Pavir.9NG267300, Pavir.9NG049900, Pavir.8NG118200, Pavir.9NG221900, Pavir.1KG365700, Pavir.2NG542800, Pavir.3KG242700, Pavir.2NG612800, Pavir.3KG436800, Pavir.2NG477100, Pavir.6NG085600, Pavir.J117200, Pavir.7NG423700, Pavir.7NG400700, Pavir.4NG175400, Pavir.3KG373000, Pavir.5NG022800, Pavir.1KG531100, Pavir.8NG043000, Pavir.3NG111800, Pavir.2KG464400,
Pavir.J628600, Pavir.1KG202000, Pavir.7NG440800, Pavir.2NG560100, Pavir.3KG179500, Pavir.8NG170300, Pavir.6KG050700, Pavir.9KG125300, Pavir.1NG344300, Pavir.7KG179500, Pavir.J043600, Pavir.1KG313700, Pavir.7NG429200, Pavir.9NG171100, Pavir.8KG026900, Pavir.9KG392600, Pavir.5KG585700, Pavir.6KG207900, Pavir.9NG673100, Pavir.1KG055100, Pavir.3NG198700, Pavir.5NG539000, Pavir.4KG245900, Pavir.1KG040500, Pavir.7NG223200,
Pavir.7KG129400, Pavir.J657200, Pavir.5NG615300, Pavir.2NG119600, Pavir.4KG226300, Pavir.3KG483000, Pavir.7NG309500, Pavir.6KG213600, Pavir.2KG085800, Pavir.3KG257800, Pavir.9NG523900, Pavir.5KG735300, Pavir.4NG250500, Pavir.5NG406600, Pavir.7NG130500, Pavir.3KG253500, Pavir.2NG044700, Pavir.9KG422200, Pavir.3NG301600, Pavir.1KG075800, Pavir.7KG113900, Pavir.J207500, Pavir.3NG282300, Pavir.7KG288100, Pavir.8NG349400,
Pavir.3KG458200, Pavir.J093300, Pavir.9NG012900, Pavir.3NG126900, Pavir.9KG043700, Pavir.4KG016100, Pavir.2NG613400, Pavir.2NG266100, Pavir.4KG091200, Pavir.7NG239200, Pavir.8KG078400, Pavir.9NG738700, Pavir.5NG327700, Pavir.6KG224700, Pavir.2KG260100, Pavir.1KG249400, Pavir.9NG272200, Pavir.2NG231600, Pavir.2NG510200, Pavir.5KG051200, Pavir.9NG552100, Pavir.1KG320100, Pavir.5KG266700, Pavir.9KG462700, Pavir.2NG210500,
Pavir.1NG557400, Pavir.6NG355400, Pavir.4NG029300, Pavir.9NG000700, Pavir.6NG307700, Pavir.6NG356200, Pavir.8NG059200, Pavir.6KG012800, Pavir.9KG006200, Pavir.4NG280900, Pavir.J287500, Pavir.9KG172000, Pavir.1NG299900, Pavir.J121500, Pavir.9NG321100, Pavir.1KG101100, Pavir.5NG634600, Pavir.5NG051800, Pavir.2NG620800, Pavir.2NG491700, Pavir.5NG554500, Pavir.6KG150500, Pavir.1KG330400, Pavir.9NG468000, Pavir.4KG069300,
Pavir.J537000, Pavir.9NG239100, Pavir.3NG299500, Pavir.6KG309300, Pavir.2KG156600, Pavir.3NG031000, Pavir.2NG289800, Pavir.1NG428000, Pavir.5NG117100, Pavir.9NG710600, Pavir.1NG541500, Pavir.2KG549200, Pavir.9NG307000, Pavir.9NG394000, Pavir.6NG142100, Pavir.8NG072300, Pavir.1NG291300, Pavir.4NG253400, Pavir.5KG060600, Pavir.3KG504400, Pavir.2NG381300, Pavir.9NG005100, Pavir.4NG336800, Pavir.5KG275900, Pavir.2KG068500,
Pavir.1KG510600, Pavir.7NG416900, Pavir.5KG242300, Pavir.9NG765300, Pavir.5KG488300, Pavir.9KG194200, Pavir.J446000, Pavir.4NG013800, Pavir.8NG067600, Pavir.7NG221600, Pavir.5KG343100, Pavir.9NG571900, Pavir.3KG105500, Pavir.3KG031000, Pavir.4KG384100, Pavir.J286500, Pavir.7KG065300, Pavir.5KG731300, Pavir.6KG335800, Pavir.9NG051200, Pavir.4KG338200, Pavir.7KG165700, Pavir.1NG356600, Pavir.9KG353700, Pavir.2NG540400,
Pavir.4KG343800, Pavir.J084900, Pavir.J644100, Pavir.6KG323300, Pavir.8NG072700, Pavir.3KG284700, Pavir.3KG182100, Pavir.6NG069200, Pavir.8NG158800, Pavir.2KG441500, Pavir.4NG063400, Pavir.3NG294000, Pavir.4KG163600, Pavir.9KG484800, Pavir.2NG245500, Pavir.5NG563900, Pavir.2NG411800, Pavir.8KG121900, Pavir.6NG015600, Pavir.8NG010200, Pavir.1NG377600, Pavir.9NG575700, Pavir.9KG552700, Pavir.1NG194800, Pavir.9NG305200,
Pavir.9KG334000, Pavir.J693600, Pavir.2NG024100, Pavir.2NG098400, Pavir.2KG339200, Pavir.2KG223500, Pavir.8NG037000, Pavir.9KG384800, Pavir.J319900, Pavir.6KG400500, Pavir.5KG745200, Pavir.5NG464900, Pavir.4KG128800, Pavir.6KG236800, Pavir.5KG618700, Pavir.3KG335300, Pavir.4NG277400, Pavir.9NG160700, Pavir.3NG234500, Pavir.1NG477000, Pavir.4NG047200, Pavir.4NG322800, Pavir.9NG592600, Pavir.6KG322400, Pavir.J139100,
Pavir.3NG263700, Pavir.2NG530100, Pavir.3NG068400, Pavir.5KG769900, Pavir.7NG224700, Pavir.3KG132500, Pavir.6NG157500, Pavir.6KG089900, Pavir.3KG253800, Pavir.1NG562900, Pavir.7KG029700, Pavir.1KG059300, Pavir.6KG032700, Pavir.2KG108800, Pavir.1NG517200, Pavir.2KG137500, Pavir.4KG259200, Pavir.3KG327800, Pavir.7NG159800, Pavir.9NG186100, Pavir.9KG511500, Pavir.7KG303600, Pavir.2KG569500, Pavir.7KG201200, Pavir.4NG300300,
Pavir.3KG333600, Pavir.5KG593600, Pavir.2NG467400, Pavir.6NG114600, Pavir.9KG294300, Pavir.J381200, Pavir.2KG557100, Pavir.4NG040500, Pavir.1NG160500, Pavir.2KG351100, Pavir.6KG124700, Pavir.9KG341500, Pavir.8KG294100, Pavir.9KG157900, Pavir.5KG600400, Pavir.2NG571300, Pavir.7KG029600, Pavir.2NG208800, Pavir.3NG287600, Pavir.6KG316100, Pavir.5NG075500, Pavir.3KG319000, Pavir.J639200, Pavir.2KG585900, Pavir.5NG031700,
Pavir.4KG393500, Pavir.4KG068500, Pavir.J675900, Pavir.3NG037100, Pavir.J195700, Pavir.5NG451500, Pavir.7NG448300, Pavir.4NG077600, Pavir.1NG543900, Pavir.8NG100200, Pavir.4KG109900, Pavir.9NG408400, Pavir.5NG573800, Pavir.5NG341600, Pavir.2KG542400, Pavir.7KG007500, Pavir.J529500, Pavir.6NG137300, Pavir.5NG398600, Pavir.1NG421600, Pavir.5KG576300, Pavir.5KG647900, Pavir.5KG076000, Pavir.3KG220100, Pavir.8KG219100,
Pavir.5KG506600, Pavir.7KG275100, Pavir.2NG185200, Pavir.1NG205600, Pavir.6NG235400, Pavir.2KG054100, Pavir.J733700, Pavir.1NG083500, Pavir.2NG175100, Pavir.3NG070100, Pavir.2NG201500, Pavir.7KG260100, Pavir.2NG465300, Pavir.J759900, Pavir.9KG360000, Pavir.1NG551700, Pavir.2KG063300, Pavir.9NG116600, Pavir.9NG283200, Pavir.5KG713800, Pavir.5KG764500, Pavir.5KG657400, Pavir.4NG040300, Pavir.1NG406700, Pavir.4KG196000,
Pavir.2KG368900, Pavir.1KG010300, Pavir.7KG247300, Pavir.J267400, Pavir.1NG431000, Pavir.7NG229900, Pavir.5KG260200, Pavir.6NG201500, Pavir.1NG300100, Pavir.5NG453900, Pavir.6NG248800, Pavir.4KG165200, Pavir.7NG398800, Pavir.5KG422100, Pavir.4NG236200, Pavir.J441000, Pavir.1NG054600, Pavir.9KG016200, Pavir.3KG303900, Pavir.9KG005200, Pavir.J347500, Pavir.1NG033200, Pavir.9KG209400, Pavir.5NG350700, Pavir.9KG273900,
Pavir.4KG148400, Pavir.5KG452900, Pavir.7NG201800, Pavir.9KG293300, Pavir.8KG169400, Pavir.5KG737100, Pavir.1KG289600, Pavir.3KG171300, Pavir.1NG057900, Pavir.9KG264000, Pavir.J747700, Pavir.5KG380900, Pavir.7KG193700, Pavir.9KG506200, Pavir.5NG404300, Pavir.J431500, Pavir.7NG245500, Pavir.3KG324100, Pavir.3KG056600, Pavir.J224500, Pavir.2NG625000, Pavir.4NG203300, Pavir.7NG003500, Pavir.9NG305900, Pavir.9KG562500,
Pavir.4KG171300, Pavir.5KG196600, Pavir.3KG442100, Pavir.4NG049100, Pavir.3KG187200, Pavir.2NG503000, Pavir.9KG200100, Pavir.9NG030400, Pavir.1NG512400, Pavir.2KG348700, Pavir.2NG613700, Pavir.2KG329700, Pavir.9KG566400, Pavir.7KG398600, Pavir.2NG202300, Pavir.9NG161300, Pavir.2KG109400, Pavir.9NG060000, Pavir.3KG204500, Pavir.5NG344600, Pavir.6NG255300, Pavir.4KG206600, Pavir.8NG009300, Pavir.6NG106900, Pavir.2KG327800,
Pavir.6NG245900, Pavir.4KG081700, Pavir.6KG090600, Pavir.2NG262000, Pavir.3KG049300, Pavir.6NG280100, Pavir.6KG408500, Pavir.1KG309500, Pavir.6KG269700, Pavir.J562800, Pavir.2KG251700, Pavir.5NG508600, Pavir.8KG081000, Pavir.4KG235100, Pavir.4KG084300, Pavir.8NG225900, Pavir.8NG032200, Pavir.9NG016800, Pavir.9NG324100, Pavir.4KG159100, Pavir.1NG479300, Pavir.1KG178300, Pavir.5NG591400, Pavir.1NG554900, Pavir.9KG114400,
Pavir.3KG047300, Pavir.5NG196200, Pavir.5KG313700, Pavir.6NG080500, Pavir.9NG469100, Pavir.2NG146500, Pavir.8KG293300, Pavir.1KG226500, Pavir.9KG018700, Pavir.5NG114600, Pavir.9NG417300, Pavir.9KG115900, Pavir.5KG354300, Pavir.1KG479400, Pavir.8KG052900, Pavir.5KG223200, Pavir.4NG129700, Pavir.1KG110600, Pavir.9NG174500, Pavir.5KG400800, Pavir.5KG637500, Pavir.J772800, Pavir.9KG149800, Pavir.3KG260400, Pavir.1KG340100,
Pavir.3KG424300, Pavir.6KG254400, Pavir.2NG042600, Pavir.3KG561000, Pavir.5KG652100, Pavir.8NG259600, Pavir.3NG187900, Pavir.3KG440100, Pavir.9KG098300, Pavir.J385000, Pavir.1KG135200, Pavir.3KG497100, Pavir.3NG235400, Pavir.J590900, Pavir.5KG235900, Pavir.7KG244400, Pavir.9KG558600, Pavir.9NG265600, Pavir.5NG275400, Pavir.J688700, Pavir.4KG179300, Pavir.3NG067200, Pavir.4KG362700, Pavir.9NG299300, Pavir.6KG151500,
Pavir.6KG415900, Pavir.1KG272100, Pavir.8KG320100, Pavir.1KG108100, Pavir.7KG289200, Pavir.6NG098300, Pavir.1NG222400, Pavir.6KG160600, Pavir.9NG363900, Pavir.5KG575500, Pavir.1KG262500, Pavir.7KG203000, Pavir.J342800, Pavir.1NG471500, Pavir.8NG136200, Pavir.1NG151800, Pavir.4KG204400, Pavir.4NG211000, Pavir.J746000, Pavir.9KG067200, Pavir.J660500, Pavir.1KG272000, Pavir.5KG418600, Pavir.J786500, Pavir.J288100,
Pavir.2KG507000, Pavir.9NG690500, Pavir.5NG166800, Pavir.1NG324300, Pavir.5NG073100, Pavir.5NG373800, Pavir.7NG113600, Pavir.9KG299000, Pavir.9KG588500, Pavir.1KG258600, Pavir.5NG377800, Pavir.5KG582100, Pavir.6KG054800, Pavir.9KG493600, Pavir.4KG314300, Pavir.9NG681200, Pavir.6KG269200, Pavir.4KG263100, Pavir.J470500, Pavir.1KG354900, Pavir.5KG290600, Pavir.2KG257700, Pavir.J010400, Pavir.3KG274100, Pavir.3KG312200,
Pavir.3KG538000, Pavir.3NG262000, Pavir.3NG261800, Pavir.2NG216700, Pavir.7KG140500, Pavir.3KG294600, Pavir.5KG682300, Pavir.2KG052600, Pavir.9KG484100, Pavir.5NG329600, Pavir.8NG243800, Pavir.9NG184700, Pavir.J452200, Pavir.J210200, Pavir.5NG383700, Pavir.2KG145000, Pavir.1KG045900, Pavir.5NG642600, Pavir.2NG037000, Pavir.1NG513600, Pavir.1NG472000, Pavir.3KG288500, Pavir.J456600, Pavir.6NG129800, Pavir.4KG013600,
Pavir.9NG560200, Pavir.6NG101700, Pavir.1KG087600, Pavir.7KG162700, Pavir.2KG108100, Pavir.7NG411400, Pavir.J062100, Pavir.2NG062300, Pavir.9KG247700, Pavir.9KG107400, Pavir.2KG215600, Pavir.1KG033100, Pavir.1KG084500, Pavir.7NG288100, Pavir.6NG011600, Pavir.1NG243700, Pavir.3KG110100, Pavir.7NG278900, Pavir.5NG232400, Pavir.5NG451600, Pavir.5KG192100, Pavir.4NG077800, Pavir.7NG110700, Pavir.6NG093000, Pavir.5NG007100,
Pavir.7KG131000, Pavir.J055700, Pavir.J160800, Pavir.1KG107200, Pavir.4NG145900, Pavir.1KG329300, Pavir.4NG240500, Pavir.9KG484000, Pavir.J464900, Pavir.5NG064900, Pavir.2NG623300, Pavir.3KG093100, Pavir.9NG194300, Pavir.3NG275100, Pavir.6KG341800, Pavir.9KG433100, Pavir.9NG485700, Pavir.J150700, Pavir.8NG237200, Pavir.6NG241000, Pavir.5NG621200, Pavir.5NG188900, Pavir.7KG292300, Pavir.7NG345500, Pavir.1NG307000,
Pavir.9NG356800, Pavir.6KG103800, Pavir.J049400, Pavir.9NG264500, Pavir.9KG210400, Pavir.5KG541600, Pavir.2NG224500, Pavir.2NG526600, Pavir.4NG270400, Pavir.5NG423300, Pavir.7NG374200, Pavir.J496500, Pavir.2KG135700, Pavir.3KG329500, Pavir.J770300, Pavir.J464400, Pavir.3NG134500, Pavir.5KG032900, Pavir.9KG135400, Pavir.5KG033500, Pavir.4NG226600, Pavir.2KG228600, Pavir.1NG043900, Pavir.2KG229000, Pavir.9NG449400,
Pavir.9KG362500, Pavir.9KG310500, Pavir.7KG373800, Pavir.1KG330300, Pavir.7NG338500, Pavir.8KG153000, Pavir.2KG098600, Pavir.5NG399600, Pavir.3KG235900, Pavir.5KG388000, Pavir.2NG021100, Pavir.5NG375800, Pavir.6NG148400, Pavir.3KG129600, Pavir.2NG301700, Pavir.3NG259000, Pavir.1KG497000, Pavir.J378200, Pavir.8NG152400, Pavir.J069600, Pavir.5KG751400, Pavir.2NG073100, Pavir.4NG165100, Pavir.9NG469300, Pavir.2KG475700,
Pavir.2NG103000, Pavir.9NG372200, Pavir.1KG529500, Pavir.9KG611700, Pavir.9KG281500, Pavir.2NG593700, Pavir.5NG498700, Pavir.6NG350700, Pavir.5NG143000, Pavir.6NG274200, Pavir.5NG544300, Pavir.5NG560400, Pavir.8KG045100, Pavir.1NG341800, Pavir.5NG022400, Pavir.3KG363300, Pavir.7KG001700, Pavir.5KG514700, Pavir.6KG349300, Pavir.2KG214500, Pavir.4NG146100, Pavir.9KG456100, Pavir.9NG095300, Pavir.1NG383100, Pavir.8NG051100,
Pavir.6NG029200, Pavir.2NG235300, Pavir.9NG616700, Pavir.2KG438400, Pavir.5KG314800, Pavir.5NG338200, Pavir.1NG468300, Pavir.5NG469200, Pavir.1NG262700, Pavir.1NG216600, Pavir.2NG317500, Pavir.7KG360100, Pavir.1KG555000, Pavir.J426000, Pavir.5KG509300, Pavir.4KG053200, Pavir.2KG390900, Pavir.3NG279600, Pavir.3KG459500, Pavir.5KG749600, Pavir.5KG123400, Pavir.3KG119600, Pavir.8NG123600, Pavir.9NG251300, Pavir.1NG100800,
Pavir.8KG095600, Pavir.2NG137900, Pavir.9KG181600, Pavir.2KG115000, Pavir.J155000, Pavir.2NG499300, Pavir.7KG309800, Pavir.9KG390800, Pavir.4KG332100, Pavir.9NG808700, Pavir.5KG085100, Pavir.1NG140600, Pavir.5NG370300, Pavir.8NG002700, Pavir.4NG163600, Pavir.6NG181400, Pavir.2KG237700, Pavir.3NG215400, Pavir.J694300, Pavir.J027000, Pavir.7NG321000, Pavir.9NG255000, Pavir.J261300, Pavir.3NG238300, Pavir.9KG455600,
Pavir.5KG588600, Pavir.5NG062700, Pavir.2NG141500, Pavir.7NG183200, Pavir.3KG034700, Pavir.5NG182200, Pavir.6KG409800, Pavir.4NG002500, Pavir.2NG506200, Pavir.4KG189900, Pavir.1NG262800, Pavir.4NG140300, Pavir.1KG270700, Pavir.8NG024700, Pavir.3KG197200, Pavir.4KG393400, Pavir.7KG365300, Pavir.7KG373200, Pavir.J685000, Pavir.1NG515500, Pavir.3KG450900, Pavir.7NG030000, Pavir.2NG588400, Pavir.5KG156000, Pavir.4KG367200,
Pavir.6NG306600, Pavir.6KG410400, Pavir.5KG679600, Pavir.9NG375200, Pavir.9KG129000, Pavir.9NG068300, Pavir.3KG058300, Pavir.4KG355200, Pavir.6NG000800, Pavir.9KG181100, Pavir.7NG181800, Pavir.8KG308500, Pavir.8KG113100, Pavir.6KG134200, Pavir.2NG238400, Pavir.7KG309000, Pavir.7KG324200, Pavir.9NG264600, Pavir.4KG298100, Pavir.1NG408600, Pavir.4KG379200, Pavir.1NG135600, Pavir.9KG448100, Pavir.9KG567500, Pavir.2NG650300

Regulon: Pavir.9NG288100 targets
